Organism: Gottschalkia purinilytica. Proteins placed by automatic annotation (unreviewed entries).

Sub-pathway: dUMP from dCTP
Step 1 of 1: dCTP deaminase (dUMP-forming) (EC 3.5.4.30). Genes: dcd (CLPU_13c00450, A0A0L0W804)
  dCTP + 2 H2O = dUMP + NH4(+) + diphosphate [RHEA:19205]

Pathway: dUMP biosynthesis (pyrimidine metabolism) in Gottschalkia purinilytica.
